AGORA2 Corynebacterium striatum ATCC 6940: Glyoxylate and dicarboxylate metabolism
Organism: Corynebacterium striatum ATCC 6940
5 reactions and 8 genes.

1. formamidase (FORAMD), EC 3.5.1.49
   Formamide + H2O -> Formate + Ammonium  (cytosol)

2. Formate Dehydrogenase (FDH), EC 1.2.1.2
   Formate + NAD+ -> CO2 + NADH  (cytosol)
   Genes: g.1991.peg.1815 or g.1991.peg.1964 or g.1991.peg.1368

3. Glyoxylate Oxidase (GLXO1)
   glyoxylate + H2O + NAD+ -> 2 H+ + NADH + oxalate(2-)  (cytosol)
   Genes: g.1991.peg.613 or g.1991.peg.1265 or g.1991.peg.227

4. Glycerate Kinase (GLYCK2), EC 2.7.1.165, 2.7.1.31
   ATP + D-glycerate -> D-Glycerate 2-phosphate + ADP + H+  (cytosol)
   Genes: g.1991.peg.2013

5. Phosphoglycolate Phosphatase (PGLYCP), EC 3.1.3.18
   2-phosphonatoglycolate(3-) + H2O -> glycolate + phosphate  (cytosol)
   Genes: g.1991.peg.2306